One subsystem of Path2Models BMID000000141261, a genome-scale metabolic model of Drosophila grimshawi: 8 reactions and 4 genes.
The model assigns no subsystems; reactions are grouped by the KEGG pathway of their KEGG reaction, so a group may be only a fragment of its pathway. Arrows are two-way because the pipeline did not curate directions.

reaction | equation | compartment | EC | gene rule | PMID
3alpha,7alpha,12alpha,24-tetrahydroxy-5beta-cholestanoyl-CoA:NAD+ oxidoreductase | H(+) + NADH(2-) + 3alpha,7alpha,12alpha-trihydroxy-24-oxo-5beta-cholestan-26-oyl-CoA(4-) ⇌ (24R,25R)-3alpha,7alpha,12alpha,24-tetrahydroxy-5beta-cholestan-26-oyl-CoA + NAD(+) | intracellular | 1.1.1.35 | Mfe2 | -
(24R,25R)-3alpha,7alpha,12alpha,24-tetrahydroxy-5beta-cholestanoyl-CoA hydro-lyase | H2O + (24E)-3alpha,7alpha,12alpha-trihydroxy-5beta-cholest-24-en-26-oyl-CoA ⇌ (24R,25R)-3alpha,7alpha,12alpha,24-tetrahydroxy-5beta-cholestan-26-oyl-CoA | intracellular | 4.2.1.107 | Mfe2 | -
3alpha,7alpha,24-trihydroxy-5beta-cholestanoyl-CoA:NAD+ oxidoreductase | H(+) + NADH(2-) + 3α,7α-dihydroxy-24-oxo-5β-cholestanoyl CoA ⇌ (24R,25R)-3α,7α,24-trihydroxy-5β-cholestanoyl CoA + NAD(+) | intracellular | 1.1.1.35 | Mfe2 | -
3alpha,7alpha,24-trihydroxy-5beta-cholestanoyl-CoA hydro-lyase [3alpha,7alpha-dihydroxy-5beta-cholest-24-enoyl-CoA-forming] | H2O + (24E)-3α,7α-dihydroxy-5β-cholest-24-enoyl-CoA ⇌ (24R,25R)-3α,7α,24-trihydroxy-5β-cholestanoyl CoA | intracellular | 4.2.1.107 | Mfe2 | -
3alpha,7alpha-dihydroxy-5beta-cholestanoyl-CoA 25-epimerase | (25R)-3alpha,7alpha-dihydroxy-5beta-cholestan-26-oyl-CoA(4-) ⇌ (25S)-3α,7α-dihydroxy-5β-cholestanoyl-CoA | intracellular | 5.1.99.4 | Amacr | -
3alpha,7alpha,12alpha-trihydroxy-5beta-cholestan-26-oyl-CoA 25-epimerase | (25R)-3alpha,7alpha,12alpha-trihydroxy-5beta-cholestan-26-oyl-CoA(4-) ⇌ (25S)-3α,7α,12α-trihydroxy-5β-cholestanoyl-CoA | intracellular | 5.1.99.4 | Amacr | -
3alpha,7alpha,12alpha-trihydroxy-5beta-cholanoyl-CoA:propanoyl-CoA C-acyltransferase | CoA + 3alpha,7alpha,12alpha-trihydroxy-24-oxo-5beta-cholestan-26-oyl-CoA(4-) ⇌ choloyl-CoA + propionyl-CoA(4-) | intracellular | 2.3.1.154, 2.3.1.16, 2.3.1.176 | ScpX or LOC6562137 | -
Propanoyl-CoA:acetyl-CoA C-acyltransferase | CoA + 3α,7α-dihydroxy-24-oxo-5β-cholestanoyl CoA ⇌ chenodeoxycholoyl-CoA + propionyl-CoA(4-) | intracellular | 2.3.1.154, 2.3.1.176 | ScpX or LOC6562137 | -

Genes: Mfe2, Amacr, ScpX, LOC6562137

Subsystem: Primary bile acid biosynthesis